Protein homeostasis > proteolysis > cysteine-type peptidase activities > C1-class protease (Papain)
Durio zibethinus, MapMan bin assignment (PLAZA 5.0)

Identifier: 19.4.1.1
Parent bin: Protein homeostasis > proteolysis > cysteine-type peptidase activities

Genes assigned to this bin (37):
Duzib041G0260 Duzib052G0765 Duzib052G1054 Duzib052G1207 Duzib084G0556 Duzib093G1377 Duzib093G1919 Duzib093G2153 Duzib116G0901 Duzib132G0417 Duzib132G1026 Duzib133G0965 Duzib138G0796 Duzib147G0074 Duzib147G0148 Duzib147G0191 Duzib147G0220 Duzib147G0306 Duzib147G0428 Duzib147G1681 Duzib150G1346 Duzib168G1216 Duzib187G0835 Duzib192G0650 Duzib192G0717
Duzib205G1773 Duzib213G0753 Duzib235G0218 Duzib235G0820 Duzib235G0875 Duzib235G1021 Duzib235G1044 Duzib248G0156 Duzib248G1589 Duzib248G1607 Duzib264G0625 Duzib264G0797
